Redox homeostasis > ascorbate-based redox regulation > ascorbate metabolism > L-galactose biosynthesis pathway
Punica granatum, MapMan bin assignment (PLAZA 5.0)

Identifier: 10.5.6.1
Parent bin: Redox homeostasis > ascorbate-based redox regulation > ascorbate metabolism
Child terms with annotated genes: Redox homeostasis > ascorbate-based redox regulation > ascorbate metabolism > L-galactose biosynthesis pathway > phosphomannose isomerase (PMI) (1); Redox homeostasis > ascorbate-based redox regulation > ascorbate metabolism > L-galactose biosynthesis pathway > phosphomannomutase (PMM) (2); Redox homeostasis > ascorbate-based redox regulation > ascorbate metabolism > L-galactose biosynthesis pathway > GDP-D-mannose pyrophosphorylase (VTC1) (1); Redox homeostasis > ascorbate-based redox regulation > ascorbate metabolism > L-galactose biosynthesis pathway > GDP-D-mannose-epimerase (GME) (3); Redox homeostasis > ascorbate-based redox regulation > ascorbate metabolism > L-galactose biosynthesis pathway > GDP-L-galactose phosphorylase (VTC2/5) (4); Redox homeostasis > ascorbate-based redox regulation > ascorbate metabolism > L-galactose biosynthesis pathway > L-galactose-1-phosphate phosphatase (VTC4) (1); Redox homeostasis > ascorbate-based redox regulation > ascorbate metabolism > L-galactose biosynthesis pathway > L-galactose dehydrogenase (GalDH) (1); Redox homeostasis > ascorbate-based redox regulation > ascorbate metabolism > L-galactose biosynthesis pathway > L-galactono-1,4-lactone dehydrogenase (GLDH) (1)

Redox homeostasis > ascorbate-based redox regulation > ascorbate metabolism > L-galactose biosynthesis pathway > phosphomannose isomerase (PMI) (1):
- PGR004G1825

Redox homeostasis > ascorbate-based redox regulation > ascorbate metabolism > L-galactose biosynthesis pathway > phosphomannomutase (PMM) (2):
- PGR042G0708
- PGR044G0179

Redox homeostasis > ascorbate-based redox regulation > ascorbate metabolism > L-galactose biosynthesis pathway > GDP-D-mannose pyrophosphorylase (VTC1) (1):
- PGR142G2988

Redox homeostasis > ascorbate-based redox regulation > ascorbate metabolism > L-galactose biosynthesis pathway > GDP-D-mannose-epimerase (GME) (3):
- PGR142G0145
- PGR004G0626
- PGR142G3919

Redox homeostasis > ascorbate-based redox regulation > ascorbate metabolism > L-galactose biosynthesis pathway > GDP-L-galactose phosphorylase (VTC2/5) (4):
- PGR042G1497
- PGR031G1969
- PGR093G0006
- PGR083G0627

Redox homeostasis > ascorbate-based redox regulation > ascorbate metabolism > L-galactose biosynthesis pathway > L-galactose-1-phosphate phosphatase (VTC4) (1):
PGR042G3907

Redox homeostasis > ascorbate-based redox regulation > ascorbate metabolism > L-galactose biosynthesis pathway > L-galactose dehydrogenase (GalDH) (1):
- PGR042G0433

Redox homeostasis > ascorbate-based redox regulation > ascorbate metabolism > L-galactose biosynthesis pathway > L-galactono-1,4-lactone dehydrogenase (GLDH) (1):
PGR031G0402
